A KEGG organism pathway
Organism: Columba livia (rock pigeon) (Eukaryotes > Animals > Birds > other Neoaves)
The steps and any description are KEGG's general ones. This genome's genes are matched to them by orthology.

Interactions and regulation (reference wiring, genes placed by orthology)
NCBP1 binds NCBP2/102095190 [NCBP2] and UPF1.
NUDT21 binds CPSF6/CPSF7.
CLP1 binds PCF11.
The complex of FIP1L1/102089520 [FIP1L1] + CPSF3 + CPSF2 + CPSF1 + CPSF4 binds the complex of WDR33 + WDR82 + PPP1CB/PPP1CC/PPP1CA + SSU72.
SYMPK binds the complex of CSTF1 + CSTF2 + CSTF3.
MSI2/DAZAP1/MSI1 binds PABPC4/PABPC1/PABPC1L.
ETF1 binds the complex of UPF1 + UPF2 + UPF3A/UPF3B.
The complex of UPF1 + UPF2 + UPF3A/UPF3B binds GSPT1.
GSPT1 binds PABPC4/PABPC1/PABPC1L.
SMG1 binds PPP2CB group (PPP2CB, PPP2CA, PPP2R2C, PPP2R2B, PPP2R2A, PPP2R2D, PPP2R3A, PPP2R3C, PPP2R3B, PPP2R5C, PPP2R5A, PPP2R5E, PPP2R5D, 102088592 [PPP2R1]) and SMG7.
SMG1 activates UPF1 by phosphorylation and binding.
SMG7 binds SMG5 and UPF1.
SMG5 binds UPF1.
PPP2CB group binds SMG5 and SMG6.
SMG6 binds UPF1.
HBS1L binds PELO.

Genes
NCBP1 (102083688): nuclear cap-binding protein subunit 1 isoform X1 [K12882]
NCBP2 (102092610): nuclear cap-binding protein subunit 2 [K12883]
102095190: nuclear cap-binding protein subunit 2 [K12883]
UPF3A (102089034): regulator of nonsense transcripts 3A isoform X1 [K14328]
UPF3B (102091006): regulator of nonsense transcripts 3B [K14328]
MAGOH (102086086): protein mago nashi homolog [K12877]
CASC3 (102096102): protein CASC3 [K14323]
EIF4A3 (102094675): eukaryotic initiation factor 4A-III [K13025; EC 5.6.2.7]
SAP18 (102094710): histone deacetylase complex subunit SAP18 [K14324]
PNN (102095503): pinin [K13114]
RNPS1 (102086782): RNA-binding protein with serine-rich domain 1 [K14325]
ALYREF (102093451): THO complex subunit 4 [K12881]
102089127: ATP-dependent RNA helicase DDX19A [K18655; EC 5.6.2.7]
GLE1 (102087190): nucleoporin GLE1 [K18723]
NXT2 (102086248): NTF2-related export protein 2 [K14285]
102097797: spliceosome RNA helicase DDX39B [K12812; EC 5.6.2.7]
PYM1 (102089224): partner of Y14 and mago [K14294]
SRRM1 (102084808): serine/arginine repetitive matrix protein 1 isoform X5 [K13171]
RNGTT (102089917): mRNA-capping enzyme [K13917; EC 2.7.7.50, 3.6.1.74]
RNMT (102087781): mRNA cap guanine-N7 methyltransferase [K00565; EC 2.1.1.56]
TARDBP (102092254): LOW QUALITY PROTEIN: TAR DNA-binding protein 43 [K23600]
PABPN1L (102096608): embryonic polyadenylate-binding protein 2 [K14396]
NUDT21 (102090044): cleavage and polyadenylation specificity factor subunit 5 [K14397]
CPSF6 (102086263): cleavage and polyadenylation specificity factor subunit 6 [K14398]
CPSF7 (102099052): cleavage and polyadenylation specificity factor subunit 7 [K14398]
PAPOLG (102085332): poly(A) polymerase gamma isoform X1 [K14376; EC 2.7.7.19]
PAPOLA (102086852): poly(A) polymerase alpha isoform X1 [K14376; EC 2.7.7.19]
CLP1 (102091765): LOW QUALITY PROTEIN: polyribonucleotide 5'-hydroxyl-kinase Clp1 [K14399; EC 2.7.1.78]
PCF11 (102088889): pre-mRNA cleavage complex 2 protein Pcf11 isoform X1 [K14400]
CPSF1 (102095722): cleavage and polyadenylation specificity factor subunit 1 [K14401]
CPSF2 (102094727): cleavage and polyadenylation specificity factor subunit 2 isoform X1 [K14402]
CPSF3 (102097287): cleavage and polyadenylation specificity factor subunit 3 [K14403; EC 3.1.27.-]
CPSF4 (102085618): cleavage and polyadenylation specificity factor subunit 4 [K14404]
FIP1L1 (102088119): pre-mRNA 3'-end-processing factor FIP1 [K14405]
102089520: pre-mRNA 3'-end-processing factor FIP1 [K14405]
WDR33 (102095970): pre-mRNA 3' end processing protein WDR33 isoform X1 [K15542]
WDR82 (102085049): WD repeat-containing protein 82 [K14962]
PPP1CB (102083732): serine/threonine-protein phosphatase PP1-beta catalytic subunit [K06269; EC 3.1.3.16]
PPP1CC (102086082): serine/threonine-protein phosphatase PP1-gamma catalytic subunit [K06269; EC 3.1.3.16]
PPP1CA (102096027): serine/threonine-protein phosphatase PP1-alpha catalytic subunit [K06269; EC 3.1.3.16]
SSU72 (102097905): RNA polymerase II subunit [K15544; EC 3.1.3.16]
CSTF1 (102097685): LOW QUALITY PROTEIN: cleavage stimulation factor subunit 1 [K14406]
CSTF2 (102098024): cleavage stimulation factor subunit 2 [K14407]
CSTF3 (102085844): cleavage stimulation factor subunit 3 [K14408]
SYMPK (102085958): symplekin [K06100]
MSI2 (102091983): RNA-binding protein Musashi homolog 2 isoform X1 [K14411]
DAZAP1 (102093815): DAZ-associated protein 1 [K14411]
MSI1 (102099019): RNA-binding protein Musashi homolog 1 isoform X1 [K14411]
PABPC4 (102084806): polyadenylate-binding protein 4 isoform X1 [K13126]
PABPC1 (102090631): polyadenylate-binding protein 1 isoform X1 [K13126]
PABPC1L (102097259): polyadenylate-binding protein 1-like isoform X1 [K13126]
ETF1 (102096181): eukaryotic peptide chain release factor subunit 1 [K03265]
GSPT1 (102085865): eukaryotic peptide chain release factor GTP-binding subunit ERF3A [K03267]
UPF1 (102095827): regulator of nonsense transcripts 1 [K14326; EC 5.6.2.5, 5.6.2.3]
UPF2 (102084676): regulator of nonsense transcripts 2 isoform X2 [K14327]
SMG1 (102085693): serine/threonine-protein kinase SMG1 [K08873; EC 2.7.11.1]
SMG7 (102094346): protein SMG7 isoform X3 [K14409]
SMG5 (102083881): protein SMG5 [K11125]
SMG6 (102093430): LOW QUALITY PROTEIN: telomerase-binding protein EST1A [K11124; EC 3.1.-.-]
PPP2CB (102085353): serine/threonine-protein phosphatase 2A catalytic subunit alpha isoform [K04382; EC 3.1.3.16]
PPP2CA (102093920): serine/threonine-protein phosphatase 2A catalytic subunit alpha isoform [K04382; EC 3.1.3.16]
102088592: serine/threonine-protein phosphatase 2A 65 kDa regulatory subunit [K03456]
PPP2R2C (102090341): serine/threonine-protein phosphatase 2A 55 kDa regulatory subunit [K04354]
PPP2R2B (102091831): LOW QUALITY PROTEIN: serine/threonine-protein phosphatase 2A 55 kDa regulatory subunit [K04354]
PPP2R2A (102094079): serine/threonine-protein phosphatase 2A 55 kDa regulatory subunit [K04354]
PPP2R2D (102098008): serine/threonine-protein phosphatase 2A 55 kDa regulatory subunit [K04354]
PPP2R3A (102092041): serine/threonine-protein phosphatase 2A regulatory subunit B'' subunit alpha isoform X2 [K11583]
PPP2R3C (102094033): serine/threonine-protein phosphatase 2A regulatory subunit B'' subunit gamma [K11583]
PPP2R3B (102095200): serine/threonine-protein phosphatase 2A regulatory subunit B'' subunit beta isoform X2 [K11583]
PPP2R5C (102086913): serine/threonine-protein phosphatase 2A 56 kDa regulatory subunit gamma isoform isoform X1 [K11584]
PPP2R5A (102089360): serine/threonine-protein phosphatase 2A 56 kDa regulatory subunit alpha isoform [K11584]
PPP2R5E (102090722): serine/threonine-protein phosphatase 2A 56 kDa regulatory subunit epsilon isoform isoform X2 [K11584]
PPP2R5D (102094988): serine/threonine-protein phosphatase 2A 56 kDa regulatory subunit delta isoform [K11584]
HBS1L (102084483): HBS1-like protein isoform X1 [K14416]
PELO (102090889): protein pelota homolog [K06965]

Name of this pathway: mRNA surveillance pathway - Columba livia (rock pigeon)
KEGG pathway clv03015
Class: Genetic Information Processing > Translation
